Organism: Brachypodium distachyon

Inferred computationally, by protein orthology, from the curated rice pathway; names of forms and residue numbers follow that pathway's proteins.

Steps (the source gives no order; links and order are inferred where one step's product is used by another):

Reaction 1: Arsenate import by PT8
Equation: arsenate [extracellular region] → arsenate [cytosol]
Enzyme or catalyst: LOC100842873 [plasma membrane], arsenate ion transmembrane transporter activity
Where:
  arsenate = arsenic acid
Leads to: step 2

Reaction 2: Conversion of As(V) to As(III)
Equation: arsenate + GSH → GSSG + arsenite(3-)
Location: cytosol
Enzyme or catalyst: As(V) reductase, arsenate reductase (glutaredoxin) activity (EC 1.20.4.1)
Where:
  GSH = glutathionate(1-)
  GSSG = glutathione disulfide(2-)
  As(V) reductase = any of LOC100838498, LOC100831483
Leads to: step 3

Reaction 3: Arsenite export Lsi2
Equation: arsenite(3-) [cytosol] → arsenite(3-) [extracellular region]
Enzyme or catalyst: LOC100837009 [plasma membrane], arsenite transmembrane transporter activity
Leads to: step 4, step 5

Reaction 4: Arsenite import by aquaporins
Equation: arsenite(3-) [extracellular region] → arsenite(3-) [cytosol]
Enzyme or catalyst: Aquaporins [plasma membrane], arsenite transmembrane transporter activity
Where:
  Aquaporins = any of LOC100842561, LOC100834694, LOC100825021, Homologues of NIP3;2, LOC100845568, Homologues of PIP2;7
  Homologues of NIP3;2 = any of BRADI_3g10878v3, LOC100825775
  Homologues of PIP2;7 = any of LOC100842787, LOC100836595
Leads to: step 3

Reaction 5: Arsenite import by NRAMP1
Equation: arsenite(3-) [extracellular region] → arsenite(3-) [cytosol]
Enzyme or catalyst: LOC100826619 [plasma membrane], arsenite transmembrane transporter activity
Leads to: step 3

Reaction 6: DMAA import
Equation: DMAA [extracellular region] → DMAA [cytosol]
Enzyme or catalyst: LOC100835541 [plasma membrane], obsolete inorganic molecular entity transmembrane transporter activity
Where:
  DMAA = dimethylarsinic acid

Reaction 7: MMAA import
Equation: MMAA [extracellular region] → MMAA [cytosol]
Where:
  MMAA = methylarsonic acid

Reaction 8: Sequesteration of As(III)
Equation: As(III)-PC [cytosol] → As(III)-PC [plant-type vacuole]
Enzyme or catalyst: LOC100822186 [plant-type vacuole membrane], ATPase-coupled arsenite transmembrane transporter activity (EC 7.3.2.7)
Where:
  As(III)-PC = complex of GSH, arsenite(3-)

Members (15): BRADI_3g10878v3, LOC100822186, LOC100825021, LOC100825775, LOC100826619, LOC100831483, LOC100834694, LOC100835541, LOC100836595, LOC100837009, LOC100838498, LOC100842561, LOC100842787, LOC100842873, LOC100845568

Pathway: Arsenic uptake and detoxification
Plant Reactome R-BDI-9618218; GO: arsenate ion transmembrane transport (GO:1901684)

Parent pathway: Response to heavy metals